Benzoate degradation in Arthrobacter castelli DSM 16402
Subsystem of AGORA2 Arthrobacter castelli DSM 16402, a genome-scale metabolic model of Arthrobacter castelli DSM 16402, version 2.01. It holds 7 reactions and 10 genes.

reaction | equation | compartment | EC | gene rule | PMID
25K5O2AI: 2-Oxo-2,5-dihydrofuran-5-acetate delta3-delat2-isomerase | Muconolactone ⇌ 5-Oxo-4,5-dihydrofuran-2-acetate | cytosol | 5.3.3.4 | g.207043.CDS.1633 | -
OXOAEL: 3-oxoadipate enol-lactone hydrolase | 5-Oxo-4,5-dihydrofuran-2-acetate + H2O → 3-Oxoadipate + H+ | cytosol | 3.1.1.24 | g.207043.CDS.2510 | -
2HMCOXT: 4-oxalocrotonate tautomerase | 2-Hydroxymuconate ⇌ 4-Oxalocrotonate | cytosol | 5.3.2.6 | g.207043.CDS.2856 | -
34DCCBR: protocatechuate 3,4-dioxygenase | Protocatechuate + O2 → 3-Carboxy-cis,cis-muconate + 2 H+ | cytosol | 1.13.11.3 | g.207043.CDS.2575 or g.207043.CDS.2667 | -
PCAB: 2-Carboxy-2,5-dihydro-5-oxofuran-2-acetate lyase (decyclizing) | 2-Carboxy-2,5-dihydro-5-oxofuran-2-acetate ⇌ 3-Carboxy-cis,cis-muconate + H+ | cytosol | 5.5.1.2 | g.207043.CDS.2828 | -
CMLDC: 4-carboxymuconolactone decarboxylase | 2-Carboxy-2,5-dihydro-5-oxofuran-2-acetate + H+ → 5-Oxo-4,5-dihydrofuran-2-acetate + CO2 | cytosol | 4.1.1.44 | g.207043.CDS.2703 or g.207043.CDS.4445 or g.207043.CDS.132 | -
MUCCYCI: muconate cycloisomerase | cis,cis-Muconate + H+ ⇌ mucolactone | cytosol | 5.5.1.1 | g.207043.CDS.2030 | -

Genes: g.207043.CDS.1633, g.207043.CDS.2856, g.207043.CDS.2575, g.207043.CDS.2667, g.207043.CDS.2703, g.207043.CDS.4445, g.207043.CDS.132, g.207043.CDS.2030, g.207043.CDS.2510, g.207043.CDS.2828